Pentose phosphate pathway in Porphyrobacter mercurialis Coronado
Subsystem of EMBL GEMs Porphyrobacter mercurialis Coronado, a genome-scale metabolic model of Porphyrobacter mercurialis Coronado. It holds 12 reactions and 12 genes.
The model file names no subsystems; reactions are grouped by the subsystem or pathway that their identifiers have in BiGG, VMH, KEGG or MetaCyc, so a group may be only a fragment of its pathway.

1. Sedoheptulose 1,7-bisphosphate D-glyceraldehyde-3-phosphate-lyase, EC 4.1.2.13
   Sedoheptulose 1,7-bisphosphate ⇌ Dihydroxyacetone phosphate + D-Erythrose 4-phosphate  (cytosol)
   Genes: WP_039096272.1

2. Transaldolase, EC 2.2.1.2
   Glyceraldehyde 3-phosphate + Sedoheptulose 7-phosphate ⇌ D-Erythrose 4-phosphate + D-Fructose 6-phosphate  (cytosol)
   Genes: WP_052208155.1

3. Transketolase, EC 2.2.1.1
   D-Erythrose 4-phosphate + D-Xylulose 5-phosphate ⇌ D-Fructose 6-phosphate + Glyceraldehyde 3-phosphate  (cytosol)
   Genes: WP_039094811.1 or (WP_039093965.1 and WP_039093967.1)

4. Transketolase, EC 2.2.1.1
   Alpha-D-Ribose 5-phosphate + D-Xylulose 5-phosphate ⇌ Glyceraldehyde 3-phosphate + Sedoheptulose 7-phosphate  (cytosol)
   Genes: WP_039094811.1 or (WP_039093965.1 and WP_039093967.1)

5. Glucose 6-phosphate dehydrogenase, EC 1.1.1.49
   D-Glucose 6-phosphate + NADP+ ⇌ 6-phospho-D-glucono-1,5-lactone + H+ + NADPH  (cytosol)
   Genes: WP_039097527.1

6. 6-phosphogluconolactonase, EC 3.1.1.31
   6-phospho-D-glucono-1,5-lactone + H2O → 6-Phospho-D-gluconate + H+  (cytosol)
   Genes: WP_039095812.1

7. 6-phosphogluconate dehydratase, EC 4.2.1.12
   6-Phospho-D-gluconate → 2-Dehydro-3-deoxy-D-gluconate 6-phosphate + H2O  (cytosol)
   Genes: WP_039096798.1

8. 2-dehydro-3-deoxy-phosphogluconate aldolase, EC 4.1.2.55
   2-Dehydro-3-deoxy-D-gluconate 6-phosphate → Glyceraldehyde 3-phosphate + Pyruvate  (cytosol)
   Genes: WP_039096794.1

9. Glucose 6 phosphate isomerase, EC 5.3.1.9
   D-Glucose 6-phosphate ⇌ Beta D glucose 6 phosphate  (cytosol)
   Genes: WP_039095198.1

10. Beta-D-Glucose-6-phosphate NADP+ 1-oxoreductase, EC 1.1.1.49
   NADP+ + Beta D glucose 6 phosphate → 6-phospho-D-glucono-1,5-lactone + H+ + NADPH  (cytosol)
   Genes: WP_039097527.1

11. Ribose-5-phosphate isomerase, EC 5.3.1.6
   Alpha-D-Ribose 5-phosphate ⇌ D-Ribulose 5-phosphate  (cytosol)
   Genes: WP_039094876.1

12. Ribulose 5-phosphate 3-epimerase, EC 5.1.3.1
   D-Ribulose 5-phosphate ⇌ D-Xylulose 5-phosphate  (cytosol)
   Genes: WP_039097080.1